Glutathione metabolism in Flavihumibacter solisilvae

Class: Sulfur metabolism. Proteins placed by automatic annotation (unreviewed entries).

Member: glutathione gamma-glutamate hydrolase (EC 3.4.19.13); gamma-glutamyltransferase (EC 2.3.2.2). Genes: OI18_18015 (A0A0C1L0Q1)
  an S-substituted glutathione + H2O = an S-substituted L-cysteinylglycine + L-glutamate [RHEA:59468]
  glutathione + H2O = L-cysteinylglycine + L-glutamate [RHEA:28807]
  an N-terminal (5-L-glutamyl)-[peptide] + an alpha-amino acid = 5-L-glutamyl amino acid + an N-terminal L-alpha-aminoacyl-[peptide] [RHEA:23904]
